One subsystem of EMBL GEMs Clostridium acidisoli DSM 12555, a genome-scale metabolic model of Clostridium acidisoli DSM 12555: 79 reactions and 75 genes.
The model file names no subsystems; reactions are grouped by the subsystem or pathway that their identifiers have in BiGG, VMH, KEGG or MetaCyc, so a group may be only a fragment of its pathway.

1. S-Propane-1,2-diol facilitated transport
   (S)-Propane-1,2-diol [extracellular space] <=> (S)-Propane-1,2-diol [cytosol]

2. Lacaldehyde reductase (S-propane-1,2-diol forming), EC 1.1.1.77
   H+ + L-Lactaldehyde + Nicotinamide adenine dinucleotide - reduced <=> (S)-Propane-1,2-diol + Nicotinamide adenine dinucleotide  (cytosol)
   Genes: WP_084116223.1 or WP_084116824.1

3. 2-dehydro-D-gluconate reductase (NADH)
   H+ + Nicotinamide adenine dinucleotide - reduced + 2-Dehydro-D-gluconate => D-Gluconate + Nicotinamide adenine dinucleotide  (cytosol)
   Genes: WP_084117306.1

4. 5-dehydro-D-gluconate reductase, EC 1.1.1.69
   5-Dehydro-D-gluconate + H+ + Nicotinamide adenine dinucleotide phosphate - reduced <=> D-Gluconate + Nicotinamide adenine dinucleotide phosphate  (cytosol)
   Genes: WP_084115253.1

5. 2-dehydro-D-gluconate reductase (NADPH), EC 1.1.1.215
   H+ + Nicotinamide adenine dinucleotide phosphate - reduced + 2-Dehydro-D-gluconate => D-Gluconate + Nicotinamide adenine dinucleotide phosphate  (cytosol)
   Genes: WP_084117306.1

6. Arbutin 6-phosphate glucohydrolase, EC 3.2.1.86
   Arbutin 6-phosphate + H2O => D-Glucose 6-phosphate + Hydroquinone  (cytosol)
   Genes: WP_084114056.1

7. Phosphoglucomutase, EC 5.4.2.5
   D-Glucose 1-phosphate <=> D-Glucose 6-phosphate  (cytosol)
   Genes: WP_084115741.1

8. Acetyl-CoA:acetoacetyl-CoA transferase, EC 2.8.3.8
   Acetoacetate + Acetyl-CoA => Acetoacetyl-CoA + Acetate  (cytosol)
   Genes: WP_084113292.1 and WP_084113293.1

9. N-Acetylneuraminate lyase, EC 4.1.3.3
   N-Acetylneuraminate => N-Acetyl-D-mannosamine + Pyruvate  (cytosol)

10. N-acetyl-D-mannosamine kinase, EC 2.7.1.60
   N-Acetyl-D-mannosamine + ATP => N-Acetyl-D-mannosamine 6-phosphate + ADP + H+  (cytosol)
   Genes: WP_084114262.1

11. N-acetylmannosamine 6-phosphate epimerase, EC 5.1.3.9
   N-Acetyl-D-mannosamine 6-phosphate <=> N-Acetyl-D-glucosamine 6-phosphate  (cytosol)

12. N-acetylglucosamine-6-phosphate deacetylase, EC 3.5.1.25
   N-Acetyl-D-glucosamine 6-phosphate + H2O => Acetate + D-Glucosamine 6-phosphate  (cytosol)
   Genes: WP_084116304.1

13. Glucosamine-6-phosphate deaminase, EC 3.5.99.6
   D-Glucosamine 6-phosphate + H2O => D-Fructose 6-phosphate + Ammonium  (cytosol)
   Genes: WP_084116303.1

14. D-fructose 6-phosphate phosphatase
   D-Fructose 6-phosphate + H2O => D-Fructose + Phosphate  (cytosol)
   Genes: WP_084113691.1

15. Hexokinase (D-fructose:ATP), EC 2.7.1.4
   ATP + D-Fructose => ADP + D-Fructose 6-phosphate + H+  (cytosol)
   Genes: WP_084115603.1

16. Mannose-6-phosphate isomerase, EC 5.3.1.8
   D-Mannose 6-phosphate <=> D-Fructose 6-phosphate  (cytosol)
   Genes: WP_084115317.1 or WP_084116433.1

17. Alcohol dehydrogenase (glycerol), EC 1.1.1.72
   D-Glyceraldehyde + H+ + Nicotinamide adenine dinucleotide - reduced <=> Glycerol + Nicotinamide adenine dinucleotide  (cytosol)
   Genes: WP_084116505.1

18. Glycerol dehydrogenase, EC 1.1.1.6
   Glycerol + Nicotinamide adenine dinucleotide => Dihydroxyacetone + H+ + Nicotinamide adenine dinucleotide - reduced  (cytosol)
   Genes: WP_084115849.1 or WP_084117886.1

19. Alcohol dehydrogenase (butanol), EC 1.1.1, 1.1.1.-
   Nicotinamide adenine dinucleotide + Butanol <=> Butanal + H+ + Nicotinamide adenine dinucleotide - reduced  (cytosol)
   Genes: WP_084113291.1 or WP_084116505.1

20. Aldehyde dehydrogenase (propanal, NADP)
   H2O + Nicotinamide adenine dinucleotide phosphate + Propanal => 2 H+ + Nicotinamide adenine dinucleotide phosphate - reduced + Propionate (n-C3:0)  (cytosol)
   Genes: WP_084115927.1

21. Acetate-CoA ligase (ADP-forming), EC 6.2.1.13
   ATP + Coenzyme A + Propionate (n-C3:0) => ADP + Phosphate + Propanoyl-CoA  (cytosol)

22. Pyruvate synthase
   2-Oxobutanoate + Coenzyme A + Ferredoxin (oxidized form 4:2) <=> CO2 + H+ + Propanoyl-CoA + Ferredoxin (reduced form 4:2)  (cytosol)

23. Phosphate acetyltransferase, EC 2.3.1.8
   Phosphate + Propanoyl-CoA => Coenzyme A + Propanoyl phosphate  (cytosol)
   Genes: WP_084114871.1

24. Propionate kinase, EC 2.7.2.15
   ADP + Propanoyl phosphate <=> ATP + Propionate (n-C3:0)  (cytosol)
   Genes: WP_084114872.1

25. Allantoate amidohydrolase, EC 3.5.3.9
   Allantoate + 2 H+ + 2 H2O => CO2 + 2 Ammonium + (-)-Ureidoglycolate  (cytosol)
   Genes: WP_084115284.1

26. Altronate hydrolase, EC 4.2.1.7
   D-Altronate => 2-Dehydro-3-deoxy-D-gluconate + H2O  (cytosol)
   Genes: WP_084115716.1

27. 2-dehydro-3-deoxygluconokinase, EC 2.7.1.45
   2-Dehydro-3-deoxy-D-gluconate + ATP => 2-Dehydro-3-deoxy-D-gluconate 6-phosphate + ADP + H+  (cytosol)
   Genes: WP_084115797.1 or WP_084117088.1

28. L-fucose isomerase, EC 5.3.1.3
   D Arabinose <=> D-Ribulose  (cytosol)
   Genes: WP_084113412.1

29. L-arabinose isomerase, EC 5.3.1.4
   L-Arabinose <=> L-Ribulose  (cytosol)
   Genes: WP_084115823.1

30. L-ribulokinase (L-ribulose), EC 2.7.1.16
   ATP + L-Ribulose => ADP + H+ + L-Ribulose 5-phosphate  (cytosol)
   Genes: WP_084115817.1

31. L-ribulose-phosphate 4-epimerase, EC 5.1.3.4
   L-Ribulose 5-phosphate <=> D-Xylulose 5-phosphate  (cytosol)
   Genes: WP_084115821.1

32. 6-phospho-beta-glucosidase
   H2O + 6pgg c => D-Glucose 6-phosphate + D-Glucose  (cytosol)
   Genes: WP_084114056.1

33. Acetyl-CoA:butyrate-CoA transferase, EC 2.8.3.8
   Acetyl-CoA + Butyrate (n-C4:0) => Acetate + Butanoyl-CoA  (cytosol)
   Genes: WP_084113292.1 and WP_084113293.1

34. 3,5-cyclic-nucleotide phosphodiesterase
   H2O + Cyclic diguanosine monophosphate => H+ + 5-Phosphoguanylyl(3->5)guanosine  (cytosol)
   Genes: WP_084114836.1 or WP_084115114.1 or WP_084115121.1 or WP_084116260.1 or WP_084116422.1 or WP_084117096.1 or WP_084117458.1 or WP_084117806.1 or WP_084117815.1

35. Beta-fructofuranosidase, EC 3.2.1.26
   H2O + Sucrose 6-phosphate => D-Fructose + D-Glucose 6-phosphate  (cytosol)
   Genes: WP_084115191.1 or WP_084115618.1

36. Fructose-1-phosphate kinase, EC 2.7.1.56
   ATP + D-Fructose 1-phosphate => ADP + D-Fructose 1,6-bisphosphate + H+  (cytosol)
   Genes: WP_084117080.1 or WP_084117795.1

37. Glycerol-3-phosphate dehydrogenase (NADP), EC 1.1.1.94
   Glycerol 3-phosphate + Nicotinamide adenine dinucleotide phosphate <=> Dihydroxyacetone phosphate + H+ + Nicotinamide adenine dinucleotide phosphate - reduced  (cytosol)
   Genes: WP_084114846.1

38. Rhamnulose-1-phosphate aldolase, EC 4.1.2.19
   L-Rhamnulose 1-phosphate <=> Dihydroxyacetone phosphate + L-Lactaldehyde  (cytosol)
   Genes: WP_084116825.1

39. Tagatose-bisphosphate aldolase, EC 4.1.2.40
   D-Tagatose 1,6-biphosphate <=> Dihydroxyacetone phosphate + Glyceraldehyde 3-phosphate  (cytosol)

40. Lactaldehyde dehydrogenase, EC 1.2.1.22
   H2O + L-Lactaldehyde + Nicotinamide adenine dinucleotide => 2 H+ + L-Lactate + Nicotinamide adenine dinucleotide - reduced  (cytosol)
   Genes: WP_084115927.1

41. Glycerol-3-phosphatase, EC 3.1.3.21
   Glycerol 3-phosphate + H2O => Glycerol + Phosphate  (cytosol)
   Genes: WP_084113691.1

42. A-galactosidase (melibiose), EC 3.2.1.22
   H2O + Melibiose => D-Galactose + D-Glucose  (cytosol)

43. Galactokinase, EC 2.7.1.6
   ATP + D-Galactose <=> ADP + Alpha-D-Galactose 1-phosphate + H+  (cytosol)
   Genes: WP_084113705.1

44. UDPglucose--hexose-1-phosphate uridylyltransferase, EC 2.7.7.12
   Alpha-D-Galactose 1-phosphate + UDPglucose <=> D-Glucose 1-phosphate + UDPgalactose  (cytosol)

45. UDPglucose 4-epimerase, EC 5.1.3.2
   UDPglucose <=> UDPgalactose  (cytosol)
   Genes: WP_084113815.1 or WP_084115221.1 or WP_084115331.1 or WP_084116429.1

46. Galactitol-1-phosphate dehydrogenase, EC 1.1.1.251, 1.1.1.
   Galactitol 1-phosphate + Nicotinamide adenine dinucleotide <=> H+ + Nicotinamide adenine dinucleotide - reduced + D-Tagatose 6-phosphate  (cytosol)
   Genes: WP_084115251.1

47. Phosphofructokinase, EC 2.7.1.56
   ATP + D-Tagatose 6-phosphate => ADP + H+ + D-Tagatose 1,6-biphosphate  (cytosol)
   Genes: WP_084115453.1

48. Glucuronate isomerase (D-glucuronate), EC 5.3.1.12
   D-Glucuronate <=> D-Fructuronate  (cytosol)
   Genes: WP_084115708.1

49. Mannonate oxidoreductase, EC 1.1.1.57
   D-Mannonate + Nicotinamide adenine dinucleotide <=> D-Fructuronate + H+ + Nicotinamide adenine dinucleotide - reduced  (cytosol)
   Genes: WP_084116713.1

50. Glucuronate isomerase (D-galacturonate), EC 5.3.1.12
   D-Galacturonate <=> D-Tagaturonate  (cytosol)
   Genes: WP_084115708.1

51. Tagaturonate reductase, EC 1.1.1.58
   D-Altronate + Nicotinamide adenine dinucleotide <=> H+ + Nicotinamide adenine dinucleotide - reduced + D-Tagaturonate  (cytosol)
   Genes: WP_084115714.1

52. Hydroxypyruvate reductase (NADH), EC 1.1.1.81
   H+ + Hydroxypyruvate + Nicotinamide adenine dinucleotide - reduced => (R)-Glycerate + Nicotinamide adenine dinucleotide  (cytosol)
   Genes: WP_084113782.1 or WP_084115700.1 or WP_084115757.1 or WP_084117306.1

53. Hydroxypyruvate reductase (NADPH), EC 1.1.1.81
   H+ + Hydroxypyruvate + Nicotinamide adenine dinucleotide phosphate - reduced => (R)-Glycerate + Nicotinamide adenine dinucleotide phosphate  (cytosol)
   Genes: WP_084117306.1

54. Acetyl-CoA:hexanoate-CoA transferase, EC 2.8.3.8
   Acetyl-CoA + Hexanoate (n-C6:0) => Acetate + Hexanoyl-CoA (n-C6:0CoA)  (cytosol)
   Genes: WP_084113292.1 and WP_084113293.1

55. Ketoinositol reductase
   Myo-Inositol + Nicotinamide adenine dinucleotide phosphate <=> H+ + Nicotinamide adenine dinucleotide phosphate - reduced + 2-Inosose  (cytosol)
   Genes: WP_084114067.1

56. B-galactosidase, EC 3.2.1.23
   H2O + Lactose => D-Galactose + D-Glucose  (periplasm)

57. Maltodextrin glucosidase (maltoheptaose), EC 3.2.1.20
   H2O + Maltoheptaose => D-Glucose + Maltohexaose  (cytosol)
   Genes: WP_084113937.1 or WP_084116174.1

58. Maltodextrin glucosidase (maltohexaose), EC 3.2.1.20
   H2O + Maltohexaose => D-Glucose + Maltopentaose  (cytosol)
   Genes: WP_084113937.1 or WP_084116174.1

59. Maltodextrin glucosidase (maltopentaose), EC 3.2.1.74
   H2O + Maltopentaose => D-Glucose + Maltotetraose  (cytosol)
   Genes: WP_084113937.1 or WP_084116174.1

60. Maltodextrin glucosidase (maltotetraose)
   H2O + Maltotetraose => D-Glucose + Maltotriose  (cytosol)
   Genes: WP_084113937.1 or WP_084116174.1

61. Maltodextrin glucosidase (maltotriose), EC 3.2.1.20
   H2O + Maltotriose => D-Glucose + Maltose  (cytosol)
   Genes: WP_084113937.1 or WP_084116174.1

62. D-mannonate hydrolyase, EC 4.2.1.8
   D-Mannonate => 2-Dehydro-3-deoxy-D-gluconate + H2O  (cytosol)
   Genes: WP_084116711.1

63. 2-Oxobutanoate formate lyase, EC 2.3.1.54
   2-Oxobutanoate + Coenzyme A => Formate + Propanoyl-CoA  (cytosol)
   Genes: WP_084117813.1 and WP_084117814.1

64. Phosphoglycolate phosphatase, EC 3.1.3.18
   2-Phosphoglycolate + H2O => Glycolate + Phosphate  (cytosol)
   Genes: WP_084113737.1 or WP_084116365.1

65. Phosphomannomutase, EC 5.4.2.8
   D-Mannose 1-phosphate <=> D-Mannose 6-phosphate  (cytosol)
   Genes: WP_084114593.1 or WP_084116654.1

66. Mannose 6-phosphate phosphatase
   H2O + D-Mannose 6-phosphate => D-Mannose + Phosphate  (cytosol)
   Genes: WP_084113691.1

67. Hexokinase (D-mannose:ATP), EC 2.7.1.7
   ATP + D-Mannose => ADP + H+ + D-Mannose 6-phosphate  (cytosol)

68. Phosphopentomutase, EC 5.4.2, 5.4.2.2, 5.4.2.7
   Alpha-D-Ribose 1-phosphate <=> Alpha-D-Ribose 5-phosphate  (cytosol)
   Genes: WP_084113510.1

69. Ribose 5-phosphate phosphatase
   H2O + Alpha-D-Ribose 5-phosphate => Phosphate + D-Ribose  (cytosol)
   Genes: WP_084113691.1

70. Phosphopentomutase 2 (deoxyribose), EC 5.4.2.7
   2-Deoxy-D-ribose 1-phosphate <=> 2-Deoxy-D-ribose 5-phosphate  (cytosol)
   Genes: WP_084113510.1

71. Deoxyribose-phosphate aldolase, EC 4.1.2.4
   2-Deoxy-D-ribose 5-phosphate => Acetaldehyde + Glyceraldehyde 3-phosphate  (cytosol)
   Genes: WP_084113608.1

72. Aldehyde dehydrogenase (acetaldehyde, NAD), EC 1.2.1.5
   Acetaldehyde + H2O + Nicotinamide adenine dinucleotide => Acetate + 2 H+ + Nicotinamide adenine dinucleotide - reduced  (cytosol)
   Genes: WP_084115927.1 or WP_084116162.1

73. Aldehyde dehydrogenase (acetaldehyde, NADP), EC 1.2.1.5
   Acetaldehyde + H2O + Nicotinamide adenine dinucleotide phosphate => Acetate + 2 H+ + Nicotinamide adenine dinucleotide phosphate - reduced  (cytosol)
   Genes: WP_084115927.1

74. L-rhamnose isomerase, EC 5.3.1.14
   L-Rhamnose <=> L-Rhamnulose  (cytosol)
   Genes: WP_084116827.1

75. Rhamnulokinase, EC 2.7.1.5
   ATP + L-Rhamnulose => ADP + H+ + L-Rhamnulose 1-phosphate  (cytosol)
   Genes: WP_084116829.1

76. Sucrose hydrolyzing enzyme, EC 3.2.1.48
   H2O + Sucrose => D-Fructose + D-Glucose  (cytosol)
   Genes: WP_084113937.1 or WP_084115191.1 or WP_084115618.1

77. Trehalose-6-phosphate hydrolase, EC 3.2.1.93
   H2O + Alpha,alpha'-Trehalose 6-phosphate => D-Glucose 6-phosphate + D-Glucose  (cytosol)
   Genes: WP_084116327.1

78. Xylose isomerase, EC 5.3.1.5
   D-Xylose <=> D-Xylulose  (cytosol)

79. Xylulokinase, EC 2.7.1.17
   ATP + D-Xylulose => ADP + H+ + D-Xylulose 5-phosphate  (cytosol)
   Genes: WP_084115688.1

Subsystem: Alternate Carbon Metabolism